L-tryptophan biosynthesis in Calocera viscosa TUFC12733

Class: Amino-acid biosynthesis. Proteins placed by automatic annotation (unreviewed entries).

Sub-pathway: L-tryptophan from chorismate
Step 4 of 5: indole-3-glycerol-phosphate synthase (EC 4.1.1.48); phosphoribosylanthranilate isomerase (EC 5.3.1.24); anthranilate synthase (EC 4.1.3.27). Genes: CALVIDRAFT_537297 (A0A167LWG7)
  1-(2-carboxyphenylamino)-1-deoxy-D-ribulose 5-phosphate + H(+) = (1S,2R)-1-C-(indol-3-yl)glycerol 3-phosphate + CO2 + H2O [RHEA:23476]
  N-(5-phospho-beta-D-ribosyl)anthranilate = 1-(2-carboxyphenylamino)-1-deoxy-D-ribulose 5-phosphate [RHEA:21540]
  chorismate + L-glutamine = anthranilate + pyruvate + L-glutamate + H(+) [RHEA:21732]
Step 5 of 5: tryptophan synthase (EC 4.2.1.20). Genes: CALVIDRAFT_482206 (A0A167LP53)
  (1S,2R)-1-C-(indol-3-yl)glycerol 3-phosphate + L-serine = D-glyceraldehyde 3-phosphate + L-tryptophan + H2O [RHEA:10532]

Not placed at a step:
Other members. Genes: CALVIDRAFT_538353 (A0A167L0J5)
